Gut microbiome atlas model msp_0614: Purine metabolism
Organism: unclassified Muribaculaceae (metagenomic species pangenome msp_0614)
69 reactions.
The model file names no subsystems; reactions are grouped by the subsystem or pathway that their identifiers have in BiGG, VMH, KEGG or MetaCyc, so a group may be only a fragment of its pathway.

- H2O + ATP → ADP + Phosphate + H+ in the cytosol. ATP phosphohydrolase (protein-secreting) (EC 3.6.1.3, 3.6.1.5, 3.6.1.8, 3.6.1.15, 3.6.3.1, 3.6.3.2, 3.6.3.3, 3.6.3.4, 3.6.3.5, 3.6.3.6, 3.6.3.7, 3.6.3.8, 3.6.3.9, 3.6.3.10, 3.6.3.11, 3.6.3.12, 3.6.3.14, 3.6.3.15, 3.6.3.16, 3.6.3.17, 3.6.3.18, 3.6.3.19, 3.6.3.20, 3.6.3.21, 3.6.3.22, 3.6.3.23, 3.6.3.24, 3.6.3.25, 3.6.3.26, 3.6.3.27, 3.6.3.28, 3.6.3.29, 3.6.3.30, 3.6.3.31, 3.6.3.32, 3.6.3.33, 3.6.3.34, 3.6.3.35, 3.6.3.36, 3.6.3.37, 3.6.3.38, 3.6.3.39, 3.6.3.40, 3.6.3.41, 3.6.3.42, 3.6.3.43, 3.6.3.44, 3.6.3.46, 3.6.3.47, 3.6.3.48, 3.6.3.49, 3.6.3.50, 3.6.3.51, 3.6.3.52, 3.6.3.53, 3.6.4.1, 3.6.4.2, 3.6.4.3, 3.6.4.4, 3.6.4.5, 3.6.4.6, 3.6.4.7, 3.6.4.8, 3.6.4.9, 3.6.4.10, 3.6.4.11, 3.6.1.-), no gene assigned.
- ATP → PPi + cAMP in the cytosol. ATP pyrophosphate-lyase (cyclizing) (EC 4.6.1.1), no gene assigned.
- H2O + cAMP → AMP in the cytosol. Adenosine 3',5'-phosphate 5'-nucleotidohydrolase (EC 3.1.4.17), no gene assigned.
- ATP + AMP ⇌ 2 ADP in the cytosol. ATP:AMP phosphotransferase (EC 2.7.4.3), no gene assigned.
- H2O + 2 H+ + Urea → CO2 + 2 NH3 in the cytosol. Urea amidohydrolase (EC 3.5.1.5), no gene assigned.
- H2O + AMP ⇌ ribose-5-phosphate + Adenine in the cytosol. AMP phosphoribohydrolase (EC 3.2.2.4), no gene assigned.
- PRPP + Adenine → PPi + AMP in the cytosol. AMP:pyrophosphate phosphoribosyltransferase (EC 2.4.2.7, 2.4.2.8), no gene assigned.
- Phosphate + H+ + Adenosine ⇌ Adenine + Ribose 1-phosphate in the cytosol. Adenosine:orthophosphate ribosyltransferase (EC 2.4.2.1), no gene assigned.
- Phosphate + H+ + Deoxyadenosine ⇌ Adenine + deoxyribose-1-phosphate in the cytosol. Deoxyadenosine:orthophosphate ribosyltransferase (EC 2.4.2.1, 2.4.2.4), no gene assigned.
- Phosphate + H+ + Deoxyguanosine ⇌ Guanine + deoxyribose-1-phosphate in the cytosol. Deoxyguanosine:orthophosphate ribosyltransferase (EC 2.4.2.1, 2.4.2.4), no gene assigned.
- PRPP + Guanine → PPi + GMP in the cytosol. GMP:pyrophosphate phosphoribosyltransferase (EC 2.4.2.7, 2.4.2.8, 2.4.2.22), no gene assigned.
- ATP + GMP ⇌ ADP + GDP in the cytosol. ATP:(d)GMP phosphotransferase (EC 2.7.4.8), no gene assigned.
- H2O + GMP → Phosphate + H+ + Guanosine in the cytosol. Guanosine 5'-monophosphate phosphohydrolase (EC 3.1.3.5, 3.1.3.5), no gene assigned.
- Phosphate + H+ + Guanosine ⇌ Guanine + Ribose 1-phosphate in the cytosol. guanosine:orthophosphate ribosyltransferase (EC 2.4.2.1, 2.4.2.15), no gene assigned.
- H2O + H+ + Guanine → NH3 + XAN in the cytosol. Guanine aminohydrolase (EC 3.5.4.3), no gene assigned.
- PRPP + XAN → PPi + XMP in the cytosol. XMP:pyrophosphate phosphoribosyltransferase (EC 2.4.2.22, 2.4.2.8), no gene assigned.
- H2O + NAD + IMP ⇌ NADH + H+ + XMP in the cytosol. IMP:NAD+ oxidoreductase (EC 1.1.1.205), no gene assigned.
- ATP + NH3 + XMP ⇌ PPi + AMP + H+ + GMP in the cytosol. Xanthosine-5'-phosphate:ammonia ligase (AMP-forming) (EC 6.3.4.1, 6.3.5.2), no gene assigned.
- H2O + ATP + L-Glutamine + XMP → PPi + AMP + L-Glutamate + H+ + GMP in the cytosol. Xanthosine-5'-phosphate:L-glutamine amido-ligase (AMP-forming) (EC 6.3.5.2), no gene assigned.
- H2O + XMP → Phosphate + H+ + Xanthosine in the cytosol. Xanthosine 5'-phosphate phosphohydrolase (EC 3.1.3.5, 3.1.3.5), no gene assigned.
- Phosphate + H+ + Xanthosine ⇌ XAN + Ribose 1-phosphate in the cytosol. Xanthosine:orthophosphate ribosyltransferase (EC 2.4.2.1), no gene assigned.
- Phosphate + H+ + Inosine ⇌ HYXN + Ribose 1-phosphate in the cytosol. inosine:orthophosphate ribosyltransferase (EC 2.4.2.1, 2.4.2.15), no gene assigned.
- PRPP + HYXN → PPi + IMP in the cytosol. IMP:pyrophosphate phosphoribosyltransferase (EC 2.4.2.8), no gene assigned.
- H2O + IMP → Phosphate + H+ + Inosine in the cytosol. Inosine 5'-monophosphate phosphohydrolase (EC 3.1.3.5, 3.1.3.5), no gene assigned.
- H2O + IMP ⇌ FAICAR in the cytosol. IMP 1,2-hydrolase (decyclizing) (EC 3.5.4.10), no gene assigned.
- GTP + L-Aspartate + IMP ⇌ Phosphate + GDP + 2 H+ + Adenylosuccinate in the cytosol. IMP:L-aspartate ligase (GDP-forming) (EC 6.3.4.4), no gene assigned.
- Adenylosuccinate ⇌ AMP + Fumarate in the cytosol. N6-(1,2-Dicarboxyethyl)AMP AMP-lyase (EC 4.3.2.2), no gene assigned.
- SAICAR ⇌ Fumarate + AICAR in the cytosol. 1-(5'-Phosphoribosyl)-5-amino-4-(N-succinocarboxamide)-imidazole (EC 4.3.2.2), no gene assigned.
- 10-Formyltetrahydrofolate + AICAR → Tetrahydrofolate + FAICAR in the cytosol. 10-Formyltetrahydrofolate:5'-phosphoribosyl-5-amino-4- (EC 2.1.2.3), no gene assigned.
- Phosphate + H+ + Deoxyinosine ⇌ HYXN + deoxyribose-1-phosphate in the cytosol. Deoxyinosine:orthophosphate ribosyltransferase (EC 2.4.2.1, 2.4.2.4), no gene assigned.
- H2O + AMP → Phosphate + H+ + Adenosine in the cytosol. Adenosine 5'-monophosphate phosphohydrolase (EC 3.1.3.5, 3.1.3.5), no gene assigned.
- ATP + GDP ⇌ ADP + GTP in the cytosol. ATP:nucleoside-diphosphate phosphatransferase (EC 2.7.4.6), no gene assigned.
- ATP + NDP ⇌ ADP + NTP in the cytosol. ATP:nucleoside-diphosphate phosphatransferase (EC 2.7.4.6), no gene assigned.
- H2O + GTP → PPi + GMP in the cytosol. Guanosine 5'-triphosphate pyrophosphohydrolase (EC 3.6.1.8, 3.6.1.19), no gene assigned.
- ATP + GTP → AMP + Guanosine 5'-triphosphate,3'-diphosphate in the cytosol. ATP:GTP 3'-pyrophosphotransferase (EC 2.7.6.5), no gene assigned.
- H2O + Guanosine 5'-triphosphate,3'-diphosphate → Phosphate + H+ + Guanosine 3',5'-bis(diphosphate) in the cytosol. Guanosine 3'-diphosphate 5'-triphosphate 5'-phosphohydrolase (EC 3.6.1.11, 3.6.1.40), no gene assigned.
- H2O + Guanosine 3',5'-bis(diphosphate) → PPi + GDP in the cytosol. Guanosine-3',5'-bis(diphosphate) 3'-pyrophosphohydrolase (EC 3.1.7.2), no gene assigned.
- GTP → PPi + cGMP in the cytosol. GTP pyrophosphate-lyase (cyclizing) (EC 4.6.1.1, 4.6.1.2), no gene assigned.
- H2O + 2 H+ + Ureidoglycolate ⇌ CO2 + 2 NH3 + Glyoxalate in the cytosol. Ureidoglycolate amidohydrolase (decarboxylating) (EC 3.5.3.19), no gene assigned.
- ATP + IDP ⇌ ADP + ITP in the cytosol. ATP:nucleoside-diphosphate phosphatransferase (EC 2.7.4.6), no gene assigned.
- H2O + ITP → PPi + IMP in the cytosol. Inosine 5'-triphosphate pyrophosphohydrolase (EC 3.6.1.8, 3.6.1.19), no gene assigned.
- H2O + ADPribose → AMP + ribose-5-phosphate in the cytosol. ADPribose ribophosphohydrolase (EC 3.6.1.13), no gene assigned.
- H2O + L-Glutamine + PRPP → PPi + L-Glutamate + 5-Phosphoribosylamine in the cytosol. 5-Phosphoribosylamine:pyrophosphate phosphoribosyltransferase (EC 2.4.2.14), no gene assigned.
- ATP + Glycine + 5-Phosphoribosylamine → ADP + Phosphate + H+ + GAR in the cytosol. 5-Phospho-D-ribosylamine:glycine ligase (ADP-forming) (EC 6.3.4.13), no gene assigned.
- 10-Formyltetrahydrofolate + GAR → H+ + Tetrahydrofolate + N-Formyl-GAR in the cytosol. 10-Formyltetrahydrofolate:5'-phosphoribosylglycinamide (EC 2.1.2.2), no gene assigned.
- H2O + ATP + L-Glutamine + N-Formyl-GAR → ADP + Phosphate + L-Glutamate + H+ + 5'-Phosphoribosylformylglycinamidine in the cytosol. 5'-Phosphoribosylformylglycinamide:L-glutamine amido-ligase (EC 6.3.5.3), no gene assigned.
- ATP + 5'-Phosphoribosylformylglycinamidine ⇌ ADP + Phosphate + H+ + AIR in the cytosol. 2-(Formamido)-N1-(5-phosphoribosyl)acetamidine cyclo-ligase (EC 6.3.3.1), no gene assigned.
- H2O + 2 H+ + Allantoate → CO2 + NH3 + Ureidoglycine in the cytosol. allantoate amidinohydrolase (decarboxylating) (EC 3.5.3.9), no gene assigned.
- H2O + XTP → PPi + XMP in the cytosol. XTP pyrophosphohydrolase (EC 3.6.1.19), no gene assigned.
- ATP + dIDP ⇌ ADP + dITP in the cytosol. ATP:nucleoside-diphosphate phosphatransferase (EC 2.7.4.6), no gene assigned.
- H2O + dITP → PPi + dIMP in the cytosol. 2'-Deoxyinosine-5'-triphosphate pyrophosphohydrolase (EC 3.6.1.19), no gene assigned.
- H2O + 2',3'-Cyclic AMP → 3'-AMP in the cytosol. 2',3'-Cyclic AMP 3'-nucleotidohydrolase (EC 3.1.4.16), no gene assigned.
- H2O + 3'-AMP → Phosphate + H+ + Adenosine in the cytosol. 3'-Adenosine monophosphate phosphohydrolase (EC 3.1.3.6), no gene assigned.
- PRPP + 5-Amino-4-imidazolecarboxyamide → PPi + AICAR in the cytosol. 1-(5'-Phosphoribosyl)-5-amino-4-imidazolecarboxamide:pyrophosphate (EC 2.4.2.7), no gene assigned.
- ATP + L-Aspartate + 5'-Phosphoribosyl-4-carboxy-5-aminoimidazole → ADP + Phosphate + 2 H+ + SAICAR in the cytosol. 1-(5-Phosphoribosyl)-5-amino-4-carboxyimidazole:L-aspartate ligase (EC 6.3.2.6), no gene assigned.
- H2O + 2',3'-Cyclic GMP → Gp in the cytosol. 2',3'-Cyclic GMP 3'-nucleotidohydrolase (EC 3.1.4.16), no gene assigned.
- H2O + Gp → Phosphate + H+ + Guanosine in the cytosol. Guanosine 3'-phosphate phosphohydrolase (EC 3.1.3.6), no gene assigned.
- 5'-Phosphoribosyl-4-carboxy-5-aminoimidazole → H+ + 5-phosphoribosyl-5-carboxyaminoimidazole in the cytosol. 5-carboxyamino-1-(5-phospho-D-ribosyl)imidazole carboxymutase (EC 5.4.99.18), no gene assigned.
- GDP + trdrd → H2O + dGDP + trdox in the cytosol. Ribonucleotide reductase: GDP (EC 1.17.4.1), no gene assigned.
- ATP + dGDP ⇌ ADP + dGTP in the cytosol. ATP:nucleoside-diphosphate phosphatransferase (EC 2.7.4.6), no gene assigned.
- H2O + dGTP → PPi + dGMP in the cytosol. 2'-Deoxyguanosine 5'-triphosphate pyrophosphohydrolase (EC 3.6.1.19), no gene assigned.
- H2O + dGMP → Phosphate + H+ + Deoxyguanosine in the cytosol. 2'-Deoxyguanosine 5'-monophosphate phosphohydrolase (EC 3.1.3.5, 3.1.3.5), no gene assigned.
- H+ + Deoxyguanosine + Triphosphate → H2O + dGTP in the cytosol. dGTP triphosphohydrolase (EC 3.1.5.1), no gene assigned.
- ATP + dGMP ⇌ ADP + dGDP in the cytosol. ATP:(d)GMP phosphotransferase (EC 2.7.4.12, 2.7.4.8), no gene assigned.
- GTP + trdrd → H2O + dGTP + trdox in the cytosol. Ribonucleotide reductase: GTP (EC 1.17.4.2), no gene assigned.
- Phosphate + H+ + AppppA → ATP + ADP in the cytosol. ADP:ATP adenylyltransferase (EC 2.7.7.53), no gene assigned.
- ATP + APS → ADP + 3-phosphoadenylylsulfate in the cytosol. ATP:adenylylsulfate 3'-phosphotransferase (EC 2.7.1.25), no gene assigned.
- ATP + Sulfate + H+ → PPi + APS in the cytosol. ATP:sulfate adenylyltransferase (EC 2.7.7.4), no gene assigned.
- ATP + APS → Sulfate + H+ + AppppA in the cytosol. APS:ATP adenylyltransferase (EC 2.7.7.53), no gene assigned.